# Multi-process regulation > G-protein-dependent signalling > heterotrimeric G-protein complex > canonical component alpha (GPA)

Organism: Miscanthus sinensis
Source: MapMan bin assignment (PLAZA 5.0)

Genes assigned to this bin (2):
- Misin02G456100
- Misin01G462400

Identifier: 27.9.2.1
Parent bin: Multi-process regulation > G-protein-dependent signalling > heterotrimeric G-protein complex
